Pathway: C5-Branched dibasic acid metabolism - Streptomyces huasconensis
KEGG pathway shk00660
Organism: Streptomyces huasconensis (Prokaryotes > Bacteria > Actinomycetota > Streptomyces)
Derived from the reference map by orthology, which does not show that the pathway is active here.
Class: Metabolism > Carbohydrate metabolism

Isoleucine biosynthesis, pyruvate => 2-oxobutanoate (module M00535, partly present)
1. Pyruvate => (R)-2-Methylmalate. Reaction R07399. No gene is listed for this step.
2. (R)-2-Methylmalate <=> 2-Methylmaleate. (R)-2-Methylmalate <=> 2-Methylmaleate + H2O (R03896, EC 4.2.1.35). Catalysed by 3-isopropylmalate/(R)-2-methylmalate dehydratase large subunit: leuC (J2N69_26615); 3-isopropylmalate/(R)-2-methylmalate dehydratase small subunit: leuD (J2N69_26620).
3. 2-Methylmaleate <=> D-erythro-3-Methylmalate. 2-Methylmaleate + H2O <=> D-erythro-3-Methylmalate (R03898, EC 4.2.1.35). Catalysed by 3-isopropylmalate/(R)-2-methylmalate dehydratase large subunit: leuC; 3-isopropylmalate/(R)-2-methylmalate dehydratase small subunit: leuD.
4. D-erythro-3-Methylmalate <=> 2-Oxobutanoate. 2-Oxobutanoate + CO2 + NADH + H+ <=> D-erythro-3-Methylmalate + NAD+ (R00994, EC 1.1.1.85). Catalysed by 3-isopropylmalate dehydrogenase: J2N69_26345.

Further reactions
Pyruvate => (S)-2-Acetolactate. (S)-2-Acetolactate + CO2 <=> 2 Pyruvate (R00226, EC 2.2.1.6). Catalysed by acetolactate synthase I/II/III large subunit: J2N69_26265, J2N69_12570; acetolactate synthase I/III small subunit: ilvN (J2N69_26270).
Itaconate <=> Itaconyl-CoA. ATP + Itaconate + CoA <=> ADP + Orthophosphate + Itaconyl-CoA (R02404, EC 6.2.1.5). Catalysed by succinyl-CoA synthetase alpha subunit: sucD (J2N69_22535); succinyl-CoA synthetase beta subunit: sucC (J2N69_22530).
Itaconyl-CoA <=> Itaconate. Succinyl-CoA + Itaconate <=> Succinate + Itaconyl-CoA (R02407, EC 2.8.3.-). Catalysed by itaconate CoA-transferase: J2N69_04540.
(S)-2-Methylmalate <=> (3S)-Citramalyl-CoA. Succinyl-CoA + (S)-2-Methylmalate <=> Succinate + (3S)-Citramalyl-CoA (R03154, EC 2.8.3.22). Catalysed by itaconate CoA-transferase: J2N69_04540.
